Other glycan degradation - Martelella endophytica
KEGG pathway mey00511
Organism: Martelella endophytica (Prokaryotes > Bacteria > Alphaproteobacteria > Martelella)
The steps and any description are KEGG's general ones. This genome's genes are matched to them by orthology.
Class: Metabolism > Glycan biosynthesis and metabolism

Genes
* TM49_01305: beta-D-galactosidase [K01190; EC 3.2.1.23]
* TM49_06985: hypothetical protein [K01190; EC 3.2.1.23]
* TM49_09810: beta-galactosidase [K01190; EC 3.2.1.23]
* TM49_12675: beta-N-acetylhexosaminidase [K12373; EC 3.2.1.52]
* TM49_07715: hypothetical protein [K01191; EC 3.2.1.24]
* TM49_08520: alpha-mannosidase [K01191; EC 3.2.1.24]
* TM49_10800: alpha-mannosidase [K01191; EC 3.2.1.24]
* TM49_09895: alpha-L-fucosidase [K01206; EC 3.2.1.51]
